# Protein biosynthesis > organelle machinery > translation elongation > elongation factor (EF-P)

Organism: Setaria italica
Source: MapMan bin assignment (PLAZA 5.0)

Genes assigned to this bin (3):
- Seita.7G301700
- Seita.8G013200
- Seita.9G046600

Identifier: 17.7.4.4
Parent bin: Protein biosynthesis > organelle machinery > translation elongation
